Heme O biosynthesis in Planomicrobium soli

Class: Porphyrin-containing compound metabolism. Proteins placed by automatic annotation (unreviewed entries).

Sub-pathway: heme O from protoheme
Step 1 of 1: heme o synthase (EC 2.5.1.141). Genes: ctaB (B0H99_12424, A0A2P8FSE4)
  heme b + (2E,6E)-farnesyl diphosphate + H2O = Fe(II)-heme o + diphosphate [RHEA:28070]
